UMP biosynthesis via de novo pathway in Allacma fusca

Class: Pyrimidine metabolism. Proteins placed by automatic annotation (unreviewed entries).

Sub-pathway: (S)-dihydroorotate from bicarbonate
Step 2 of 3: aspartate carbamoyltransferase (EC 2.1.3.2). Genes: AFUS01_LOCUS9124 (A0A8J2JR34)
  carbamoyl phosphate + L-aspartate = N-carbamoyl-L-aspartate + phosphate + H(+) [RHEA:20013]
